Organism: Eucalyptus grandis
Source: MapMan bin assignment (PLAZA 5.0)

Genes assigned to this bin (83):
- Eucgr.A02048
- Eucgr.C00965
- Eucgr.C02272
- Eucgr.C02273
- Eucgr.C02400
- Eucgr.C02409
- Eucgr.C02411
- Eucgr.D01922
- Eucgr.D01972
- Eucgr.F00271
- Eucgr.F00275
- Eucgr.F00276
- Eucgr.F00278
- Eucgr.F00505
- Eucgr.F00506
- Eucgr.F00509
- Eucgr.J03200
- Eucgr.L02464
- Eucgr.L02523
- Eucgr.L02538
- Eucgr.L02539
- LOC104415164 (protein DETOXIFICATION 55)
- LOC104415413 (protein DETOXIFICATION 35)
- LOC104415425 (protein DETOXIFICATION 33)
- LOC104415751 (protein DETOXIFICATION 27)
- LOC104416338 (protein DETOXIFICATION 27)
- LOC104416372 (protein DETOXIFICATION 27)
- LOC104416383 (protein DETOXIFICATION 27)
- LOC104416416 (protein DETOXIFICATION 27)
- LOC104416632 (protein DETOXIFICATION 49)
- LOC104418811 (protein DETOXIFICATION 33)
- LOC104421517 (protein DETOXIFICATION 42)
- LOC104423689 (protein DETOXIFICATION 14)
- LOC104423690 (protein DETOXIFICATION 3)
- LOC104424390 (protein DETOXIFICATION 49)
- LOC104425105 (protein DETOXIFICATION 53)
- LOC104425317 (protein DETOXIFICATION 24)
- LOC104425812 (protein DETOXIFICATION 16)
- LOC104429290 (protein DETOXIFICATION 34)
- LOC104430771 (protein DETOXIFICATION 12)
- LOC104432348 (protein DETOXIFICATION 53)
- LOC104433170 (protein DETOXIFICATION 14)
- LOC104433171 (protein DETOXIFICATION 12)
- LOC104433172 (protein DETOXIFICATION 16)
- LOC104433174 (protein DETOXIFICATION 12)
- LOC104433175 (protein DETOXIFICATION 16)
- LOC104433176 (protein DETOXIFICATION 16)
- LOC104433506 (protein DETOXIFICATION 29)
- LOC104433507 (protein DETOXIFICATION 29)
- LOC104433508 (protein DETOXIFICATION 29)
- LOC104433509 (protein DETOXIFICATION 29)
- LOC104434201 (protein DETOXIFICATION 27)
- LOC104435495 (protein DETOXIFICATION 12)
- LOC104437431 (protein DETOXIFICATION 16)
- LOC104437433 (protein DETOXIFICATION 16)
- LOC104437435 (protein DETOXIFICATION 16)
- LOC104437438 (protein DETOXIFICATION 16)
- LOC104439678 (protein DETOXIFICATION 16)
- LOC104439693 (protein DETOXIFICATION 40)
- LOC104441396 (protein DETOXIFICATION 40)
- LOC104441397 (protein DETOXIFICATION 40)
- LOC104441801 (protein DETOXIFICATION 49)
- LOC104441844 (protein DETOXIFICATION 56)
- LOC104442466 (protein DETOXIFICATION 41)
- LOC104442912 (protein DETOXIFICATION 40)
- LOC104443419 (protein DETOXIFICATION 24)
- LOC104443438 (protein DETOXIFICATION 24)
- LOC104443459 (protein DETOXIFICATION 24)
- LOC104443474 (protein DETOXIFICATION 24)
- LOC104445893 (protein DETOXIFICATION 34)
- LOC104447997 (protein DETOXIFICATION 27)
- LOC104448083 (protein DETOXIFICATION 21)
- LOC104448468 (protein DETOXIFICATION 18)
- LOC104448469 (protein DETOXIFICATION 18)
- LOC104448719 (protein DETOXIFICATION 33)
- LOC104449068 (protein DETOXIFICATION 49)
- LOC104449210 (protein DETOXIFICATION 48)
- LOC104449535 (protein DETOXIFICATION 54)
- LOC104451242 (protein DETOXIFICATION 21)
- LOC104451243 (protein DETOXIFICATION 21)
- LOC104451519 (protein DETOXIFICATION 18)
- LOC104455665 (protein DETOXIFICATION 14)
- LOC120286184 (protein DETOXIFICATION 24-like)

MapMan bin: Solute transport > carrier-mediated transport > MOP superfamily > MATE family > metabolite transporter (DTX)
Identifier: 24.2.4.1.1
Parent bin: Solute transport > carrier-mediated transport > MOP superfamily > MATE family
